Pathway: DNA replication - Rhizobium sp. Kim5
KEGG pathway rhk03030
Organism: Rhizobium sp. Kim5 (Prokaryotes > Bacteria > Alphaproteobacteria > Rhizobium)
Genes are placed on KEGG's reference pathway by orthology. The organism may not use every step.
Class: Genetic Information Processing > Replication and repair

A complex network of interacting proteins and enzymes is required for DNA replication. Generally, DNA replication follows a multistep enzymatic pathway. At the DNA replication fork, a DNA helicase (DnaB or MCM complex) precedes the DNA synthetic machinery and unwinds the duplex parental DNA in cooperation with the SSB or RPA. On the leading strand, replication occurs continuously in a 5 to 3 direction, whereas on the lagging strand, DNA replication occurs discontinuously by synthesis and joining of short Okazaki fragments. In prokaryotes, the leading strand replication apparatus consists of a DNA polymerase (pol III core), a sliding clamp (beta), and a clamp loader (gamma delta complex). The DNA primase (DnaG) is needed to form RNA primers. Normally, during replication of the lagging-strand DNA template, an RNA primer is removed either by an RNase H or by the 5 to 3 exonuclease activity of DNA pol I, and the DNA ligase joins the Okazaki fragments. In eukaryotes, three DNA polymerases (alpha, delta, and epsilon) have been identified. DNA primase forms a permanent complex with DNA polymerase alpha. PCNA and RFC function as a clamp and a clamp loader. FEN 1 and RNase H1 remove the RNA from the Okazaki fragments and DNA ligase I joins the DNA.

Genes:
* dnaQ (Kim5_CH00006): DNA polymerase III subunit epsilon [K02342; EC 2.7.7.7]
* Kim5_CH03044: exonuclease RNase T/DNA polymerase III protein [K02342; EC 2.7.7.7]
* Kim5_PB00394: DNA polymerase III subunit epsilon protein [K02342; EC 2.7.7.7]
* dnaE1 (Kim5_CH01751): DNA polymerase III subunit alpha [K02337; EC 2.7.7.7]
* dnaX (Kim5_CH00141): DNA polymerase III subunit gamma/tau [K02343; EC 2.7.7.7]
* holB (Kim5_CH02269): DNA polymerase III delta' subunit [K02341; EC 2.7.7.7]
* Kim5_CH04484: DNA polymerase III delta subunit protein [K02340; EC 2.7.7.7]
* Kim5_CH01591: DNA polymerase III chi subunit HolC protein [K02339; EC 2.7.7.7]
* dnaN (Kim5_CH00331): DNA polymerase III subunit beta [K02338; EC 2.7.7.7]
* dnaB (Kim5_CH01570): replicative DNA helicase [K02314; EC 5.6.2.3]
* dnaG (Kim5_CH03218): DNA primase [K02316; EC 2.7.7.101]
* ssb (Kim5_CH02219): single-stranded DNA-binding protein Ssb [K03111]
* rnhA (Kim5_CH01076): ribonuclease H [K03469; EC 3.1.26.4]
* Kim5_CH02482: ribonuclease H protein [K03469; EC 3.1.26.4]
* rnhB (Kim5_CH00987): ribonuclease HII [K03470; EC 3.1.26.4]
* polA (Kim5_CH00170): DNA polymerase I [K02335; EC 2.7.7.7]
* ligA (Kim5_CH03046): DNA ligase (NAD(+)) [K01972; EC 6.5.1.2]
